# Carbon fixation in photosynthetic organisms - Mycobacterium marinum M
KEGG pathway mmi00710
Organism: Mycobacterium marinum M (Prokaryotes > Bacteria > Actinomycetota > Mycobacterium)
The steps and any description are KEGG's general ones. This genome's genes are matched to them by orthology.
Class: Metabolism > Energy metabolism

CAM (Crassulacean acid metabolism), dark (module M00168, complete in this genome)
1. Phosphoenolpyruvate + CO2 => Oxaloacetate. Orthophosphate + Oxaloacetate <=> H2O + Phosphoenolpyruvate + CO2 (R00345, EC 4.1.1.31). Catalysed by phosphoenolpyruvate carboxylase: ppc (MMAR_2247).
2. Oxaloacetate => (S)-Malate. (S)-Malate + NAD+ <=> Oxaloacetate + NADH + H+ (R00342, EC 1.1.1.37). Catalysed by malate dehydrogenase: mdh (MMAR_4198).

Reductive pentose phosphate cycle (Calvin cycle) (module M00165, partly present)
1. CO2 + D-Ribulose 1,5-bisphosphate => 3-Phospho-D-glycerate. Reaction R00024. No gene is listed for this step.
2. 3-Phospho-D-glycerate => 3-Phospho-D-glyceroyl phosphate. ATP + 3-Phospho-D-glycerate <=> ADP + 3-Phospho-D-glyceroyl phosphate (R01512, EC 2.7.2.3). Catalysed by phosphoglycerate kinase: pgk (MMAR_2240).
3. 3-Phospho-D-glyceroyl phosphate => D-Glyceraldehyde 3-phosphate. D-Glyceraldehyde 3-phosphate + Orthophosphate + NAD+ <=> 3-Phospho-D-glyceroyl phosphate + NADH + H+ (R01061, EC 1.2.1.12). Catalysed by glyceraldehyde 3-phosphate dehydrogenase (phosphorylating): gap (MMAR_2239).
4. D-Glyceraldehyde 3-phosphate <=> Glycerone phosphate (R01015, EC 5.3.1.1). Catalysed by triosephosphate isomerase (TIM): tpi (MMAR_2241).
5. D-Glyceraldehyde 3-phosphate + Glycerone phosphate => D-Fructose 1,6-bisphosphate. D-Fructose 1,6-bisphosphate <=> Glycerone phosphate + D-Glyceraldehyde 3-phosphate (R01068, EC 4.1.2.13). Catalysed by fructose-bisphosphate aldolase, class II: fba (MMAR_0669).
6. D-Fructose 1,6-bisphosphate => D-Fructose 6-phosphate. D-Fructose 1,6-bisphosphate + H2O <=> D-Fructose 6-phosphate + Orthophosphate (R00762, EC 3.1.3.11). Catalysed by fructose-1,6-bisphosphatase II: glpX (MMAR_4367).
7. D-Fructose 6-phosphate + D-Glyceraldehyde 3-phosphate <=> D-Erythrose 4-phosphate + D-Xylulose 5-phosphate (R01067, EC 2.2.1.1). Catalysed by transketolase: tkt (MMAR_2254).
8. D-Erythrose 4-phosphate + Glycerone phosphate => Sedoheptulose 1,7-bisphosphate. Sedoheptulose 1,7-bisphosphate <=> Glycerone phosphate + D-Erythrose 4-phosphate (R01829, EC 4.1.2.13). Catalysed by fructose-bisphosphate aldolase, class II: fba.
9. From the product of step 7: D-Erythrose 4-phosphate + D-Fructose 6-phosphate => Sedoheptulose 7-phosphate + D-Glyceraldehyde 3-phosphate. Sedoheptulose 7-phosphate + D-Glyceraldehyde 3-phosphate <=> D-Erythrose 4-phosphate + D-Fructose 6-phosphate (R08575, EC 2.2.1.2). Catalysed by transaldolase: tal (MMAR_2253).
10. From the product of step 8: Sedoheptulose 1,7-bisphosphate => Sedoheptulose 7-phosphate. Reaction R01845. No gene is listed for this step.
11. Sedoheptulose 7-phosphate + D-Glyceraldehyde 3-phosphate <=> D-Ribose 5-phosphate + D-Xylulose 5-phosphate (R01641, EC 2.2.1.1). Catalysed by transketolase: tkt.
12. D-Ribose 5-phosphate <=> D-Ribulose 5-phosphate (R01056, EC 5.3.1.6). Catalysed by ribose 5-phosphate isomerase B: rpiB (MMAR_3813).
13. From the product of step 11: D-Xylulose 5-phosphate => D-Ribulose 5-phosphate. D-Ribulose 5-phosphate <=> D-Xylulose 5-phosphate (R01529, EC 5.1.3.1). Catalysed by ribulose-phosphate 3-epimerase: rpe (MMAR_2217).
14. D-Ribulose 5-phosphate => D-Ribulose 1,5-bisphosphate. Reaction R01523. No gene is listed for this step.

Further reactions
  Pyruvate => Phosphoenolpyruvate. ATP + Pyruvate + Orthophosphate <=> AMP + Phosphoenolpyruvate + Diphosphate (R00206, EC 2.7.9.1). Catalysed by pyruvate, orthophosphate dikinase: ppdK (MMAR_4331).

Modules complete in this genome
  CAM (Crassulacean acid metabolism), dark (M00168)
